A KEGG organism pathway
Organism: Nestor notabilis (Kea) (Eukaryotes > Animals > Birds > Psittaciformes)
Derived from the reference map by orthology, which does not show that the pathway is active here.

Interactions and regulation (reference wiring, genes placed by orthology):
- Key: -> activation, -| inhibition, => induced expression, =| repressed expression, --- binding, -+- dissociation, ..> indirect effect, -/- lost interaction, ... state change.
- NECTIN3/104408018 [NECTIN1] --- NECTIN3/104408018 [NECTIN1]
- NECTIN3/104408018 [NECTIN1] ..> SRC
- SRC -> FARP2 (phosphorylation)
- SRC ..> RAC2/RAC3/104400851 [RAC1]
- FARP2 -> CDC42
- CDC42 -> WASL
- CDC42 ..> RAC2/RAC3/104400851 [RAC1]
- WASL -> 104401036 [ACTB_G1]/104405778 [ACTB_G1]
- 104401036 [ACTB_G1]/104405778 [ACTB_G1] --- 104402220 [ACTN1_4]; VCL; TJP1; CTNNA2/104402062 [CTNNA]
- 104402220 [ACTN1_4] --- LMO7; SSX2IP
- LMO7 --- AFDN
- AFDN --- NECTIN3/104408018 [NECTIN1]
- AFDN -> 104401036 [ACTB_G1]/104405778 [ACTB_G1]
- SSX2IP --- AFDN
- CTNNA2/104402062 [CTNNA] --- 104402220 [ACTN1_4]; VCL; CTNNB1
- VCL --- SORBS1
- SORBS1 --- AFDN
- RAC2/RAC3/104400851 [RAC1] -> the complex of WASF2/WASF1/WASF3 + BAIAP2
- the complex of WASF2/WASF1/WASF3 + BAIAP2 -> 104401036 [ACTB_G1]/104405778 [ACTB_G1]
- CTNND1 -> CDC42 group (CDC42, RAC2, RAC3, 104400851 [RAC1])
- ACP1 -> CTNNB1 (dephosphorylation)
- CDH1 --- CDH1; CTNNB1
- CSNK2A2/104404788 [CSNK2A] -> CTNNB1 (phosphorylation)
- RHOA -> 104401036 [ACTB_G1]/104405778 [ACTB_G1]
- PTPRB -> CTNNB1 (dephosphorylation)
- PTPN1 -> CTNNB1 (dephosphorylation)
- PTPN6 -> CTNND1 (dephosphorylation)
- PTPRJ -> CTNND1 (dephosphorylation)
- CTNND1 -| RHOA
- TCF7L2/LEF1/104408659 [TCF7] --- CTNNB1
- IGF1R -| CTNNB1 (phosphorylation)
- CTNNB1 -> CTNNB1
- CDH1 -+- CDH1; CTNNB1
- SRC -| CTNNB1 (phosphorylation)
- YES1 -| CTNND1 (phosphorylation)
- YES1 -> FYN; FER (phosphorylation)
- FER -| CTNNB1; CTNND1 (phosphorylation)
- FYN -| CTNNB1; CTNND1 (phosphorylation)
- CTNNA2/104402062 [CTNNA] -+- CTNNB1; 104401036 [ACTB_G1]/104405778 [ACTB_G1]
- CTNNA2/104402062 [CTNNA] --- TJP1; AFDN
- 104401036 [ACTB_G1]/104405778 [ACTB_G1] --- AFDN
- CDH5 --- CDH5
- CDH5 --- CTNNB1
- CTNNB1 --- 104411419 [CCM2]
- 104411419 [CCM2] --- PDCD10; SMURF1/104408161 [SMURF]
- SMURF1/104408161 [SMURF] -| RHOA (ubiquitination)
- RHOA -> ROCK2/104403821 [ROCK1]
- ROCK2/104403821 [ROCK1] -> MYL2 group (MYL2, 104401860 [MYL10], 104401263 [MYL12], 104402613 [MYL12]) (phosphorylation)
- MET -| CTNND1; CTNNB1 (phosphorylation)
- TGFBR1/104404513 [TGFBR2]/104409828 [TGFBR2] ..> 104403931 [SNAI1]; the complex of SMAD4 + SMAD3
- 104408030 [ERK] ..> SNAI2
- KRIT1 --- 104411419 [CCM2]; RAP1A/104411965 [RAP1B]
- RAP1A/104411965 [RAP1B] --- RADIL
- ARHGAP29 -| RHOA
- MAP3K7 -> NLK (phosphorylation)

Genes:
- ROCK2 (104399807): rho-associated protein kinase 2 [K17388; EC 2.7.11.39]
- PTPN6 (104400064): tyrosine-protein phosphatase non-receptor type 6 isoform X1 [K05697; EC 3.1.3.48]
- MAP3K7 (104400218): mitogen-activated protein kinase kinase kinase 7 isoform X1 [K04427; EC 2.7.11.25]
- 104400851: ras-related C3 botulinum toxin substrate 1-like [K04392]
- 104401036: actin, cytoplasmic 1 isoform X1 [K05692]
- 104401263: myosin regulatory light chain 2, smooth muscle minor isoform isoform X1 [K12757]
- SNAI2 (104401346): zinc finger protein SNAI2 [K05706]
- CREBBP (104401705): LOW QUALITY PROTEIN: CREB-binding protein [K04498; EC 2.3.1.48]
- AFDN (104401776): afadin isoform X1 [K05702]
- RHOA (104401830): transforming protein RhoA [K04513]
- 104401860: myosin regulatory light chain 2B, cardiac muscle isoform [K12756]
- 104402062: catenin alpha-1 [K05691]
- 104402220: alpha-actinin-1 isoform X1 [K05699]
- IGF1R (104402233): insulin-like growth factor 1 receptor [K05087; EC 2.7.10.1]
- RADIL (104402269): LOW QUALITY PROTEIN: ras-associating and dilute domain-containing protein [K26418]
- PTPRJ (104402305): LOW QUALITY PROTEIN: receptor-type tyrosine-protein phosphatase eta [K05698; EC 3.1.3.48]
- YES1 (104402472): LOW QUALITY PROTEIN: tyrosine-protein kinase Yes [K05705; EC 2.7.10.2]
- WASF2 (104402601): wiskott-Aldrich syndrome protein family member 2 [K05748]
- 104402613: myosin regulatory light chain 2, smooth muscle minor isoform isoform X1 [K12757]
- SMURF1 (104402648): E3 ubiquitin-protein ligase SMURF1 [K04678; EC 2.3.2.26]
- RAC3 (104402957): ras-related C3 botulinum toxin substrate 3 [K07861]
- 104403821: rho-associated protein kinase 1-like [K04514; EC 2.7.11.39]
- 104403931: protein snail homolog Sna [K05707]
- KRIT1 (104403980): krev interaction trapped protein 1 [K17705]
- SSX2IP (104403985): LOW QUALITY PROTEIN: afadin- and alpha-actinin-binding protein [K06085]
- 104404513: TGF-beta receptor type-2 [K04388; EC 2.7.11.30]
- CDH5 (104404770): cadherin-5 [K06533]
- 104404788: casein kinase II subunit alpha [K03097; EC 2.7.11.1]
- SORBS1 (104404836): LOW QUALITY PROTEIN: sorbin and SH3 domain-containing protein 1 [K06086]
- CTNNB1 (104404954): catenin beta-1 [K02105]
- 104405778: actin, cytoplasmic type 5-like isoform X1 [K05692]
- FER (104406173): tyrosine-protein kinase Fer [K08889; EC 2.7.10.2]
- LMO7 (104406429): LIM domain only protein 7 [K06084]
- EP300 (104406465): LOW QUALITY PROTEIN: histone acetyltransferase p300 [K04498; EC 2.3.1.48]
- FYN (104406532): tyrosine-protein kinase Fyn isoform X1 [K05703; EC 2.7.10.2]
- PTPRB (104406736): receptor-type tyrosine-protein phosphatase beta [K05694; EC 3.1.3.48]
- WASF1 (104407154): wiskott-Aldrich syndrome protein family member 1 [K05753]
- CDH1 (104407331): cadherin-1 [K05689]
- VCL (104407370): vinculin [K05700]
- NECTIN3 (104407469): LOW QUALITY PROTEIN: nectin-3 [K06592]
- WASL (104407492): neural Wiskott-Aldrich syndrome protein [K23612]
- TJP1 (104407533): tight junction protein ZO-1 [K05701]
- PDCD10 (104407546): programmed cell death protein 10 [K18269]
- BAIAP2 (104407696): brain-specific angiogenesis inhibitor 1-associated protein 2 [K05627]
- TGFBR1 (104407792): TGF-beta receptor type-1 [K04674; EC 2.7.11.30]
- SMAD4 (104407820): mothers against decapentaplegic homolog 4 [K04501]
- INSR (104407859): insulin receptor [K04527; EC 2.7.10.1]
- SRC (104407970): LOW QUALITY PROTEIN: proto-oncogene tyrosine-protein kinase Src [K05704; EC 2.7.10.2]
- 104408018: nectin-1-like [K06081]
- 104408030: LOW QUALITY PROTEIN: mitogen-activated protein kinase 1-like [K04371; EC 2.7.11.24]
- 104408161: E3 ubiquitin-protein ligase SMURF2 [K04678; EC 2.3.2.26]
- CSNK2A2 (104408344): casein kinase II subunit alpha' [K03097; EC 2.7.11.1]
- PTPN1 (104408507): tyrosine-protein phosphatase non-receptor type 1 [K05696; EC 3.1.3.48]
- 104408659: lymphoid enhancer-binding factor 1-like [K02620]
- CDC42 (104409697): cell division control protein 42 homolog isoform X1 [K04393]
- WASF3 (104409707): wiskott-Aldrich syndrome protein family member 3 [K06083]
- 104409828: TGF-beta receptor type-2-like [K04388; EC 2.7.11.30]
- RAP1A (104410007): ras-related protein Rap-1A [K04353]
- SMAD3 (104410023): mothers against decapentaplegic homolog 3 [K23605]
- MYL2 (104410426): myosin regulatory light chain 2, ventricular/cardiac muscle isoform [K10351]
- NLK (104410776): serine/threonine-protein kinase NLK [K04468; EC 2.7.11.24]
- MET (104410927): hepatocyte growth factor receptor [K05099; EC 2.7.10.1]
- LEF1 (104411041): lymphoid enhancer-binding factor 1 [K04492]
- CTNNA2 (104411391): catenin alpha-2 [K05691]
- 104411419: LOW QUALITY PROTEIN: malcavernin-like [K26416]
- TCF7L2 (104411918): transcription factor 7-like 2 [K04491]
- 104411965: ras-related protein Rap-1b-like [K07836]
- RAC2 (104412405): ras-related C3 botulinum toxin substrate 2 [K07860]
- ACP1 (104412786): low molecular weight phosphotyrosine protein phosphatase [K14394; EC 3.1.3.2, 3.1.3.48]
- FARP2 (104412987): FERM, RhoGEF and pleckstrin domain-containing protein 2 [K06082]
- CTNND1 (104413513): LOW QUALITY PROTEIN: catenin delta-1 [K05690]
- ARHGAP29 (104413630): rho GTPase-activating protein 29 [K20644]

Name of this pathway: Adherens junction - Nestor notabilis (Kea)
KEGG pathway nnt04520
Class: Cellular Processes > Cellular community - eukaryotes

Cell-cell adherens junctions (AJs), the most common type of intercellular adhesions, are important for maintaining tissue architecture and cell polarity and can limit cell movement and proliferation. At AJs, E-cadherin serves as an essential cell adhesion molecules (CAMs). The cytoplasmic tail binds beta-catenin, which in turn binds alpha-catenin. Alpha-catenin is associated with F-actin bundles directly and indirectly. The integrity of the cadherin-catenin complex is negatively regulated by phosphorylation of beta-catenin by receptor tyrosine kinases (RTKs) and cytoplasmic tyrosine kinases (Fer, Fyn, Yes, and Src), which leads to dissociation of the cadherin-catenin complex. Integrity of this complex is positively regulated by beta -catenin phosphorylation by casein kinase II, and dephosphorylation by protein tyrosine phosphatases. Changes in the phosphorylation state of beta-catenin affect cell-cell adhesion, cell migration and the level of signaling beta-catenin. Wnt signaling acts as a positive regulator of beta-catenin by inhibiting beta-catenin degradation, which stabilizes beta-catenin, and causes its accumulation. Cadherin may acts as a negative regulator of signaling beta-catenin as it binds beta-catenin at the cell surface and thereby sequesters it from the nucleus. Nectins also function as CAMs at AJs, but are more highly concentrated at AJs than E-cadherin. Nectins transduce signals through Cdc42 and Rac, which reorganize the actin cytoskeleton, regulate the formation of AJs, and strengthen cell-cell adhesion.

Related pathways:
- MAPK signaling pathway; Cytokine-cytokine receptor interaction; Wnt signaling pathway; TGF-beta signaling pathway; Tight junction; Regulation of actin cytoskeleton
